Galactose metabolism in Rheinheimera salexigens

Class: Carbohydrate metabolism. Proteins placed by automatic annotation (unreviewed entries).

Member: UDP-glucose 4-epimerase (EC 5.1.3.2). Genes: BI198_13080 (A0A1E7Q880)
  UDP-alpha-D-glucose = UDP-alpha-D-galactose [RHEA:22168]
